Organism: Polymorphobacter multimanifer. Proteins placed by automatic annotation (unreviewed entries).

Sub-pathway: AMP from ADP
Step 1 of 1: adenylate kinase (EC 2.7.4.3). Genes: adk (FHS79_001498, A0A841LDU3)
  AMP + ATP = 2 ADP [RHEA:12973]

Sub-pathway: AMP from adenine
Step 1 of 1: adenine phosphoribosyltransferase (EC 2.4.2.7). Genes: apt (FHS79_000817, A0A841L1F6)
  AMP + diphosphate = 5-phospho-alpha-D-ribose 1-diphosphate + adenine [RHEA:16609]

Pathway: AMP biosynthesis via salvage pathway (purine metabolism) in Polymorphobacter multimanifer.
